A KEGG organism pathway
Organism: Apteryx rowi (Okarito brown kiwi) (Eukaryotes > Animals > Birds > Palaeognathae)
Derived from the reference map by orthology, which does not show that the pathway is active here.

[Interactions and regulation (reference wiring, genes placed by orthology)]
  The complex of 112978656 [ASPH] + RYR2 binds CASQ2.
  Calcium cation binds TNNC1.
  TNNC1 binds TNNT2.
  TNNT2 binds TPM1 group (TPM1, TPM2, TPM3, TPM4).
  TPM1 group binds ACTC1/112977262 [ACTC1].
  ACTC1/112977262 [ACTC1] binds MYL2/MYL3/112962297 [MYH6_7].
  Calcium cation dissociates from TNNC1.
  TNNT2 binds TNNC1.
  ACTC1/112977262 [ACTC1] dissociates from MYL2/MYL3/112962297 [MYH6_7].

[Genes]
  CACNA1C (112968301): LOW QUALITY PROTEIN: voltage-dependent L-type calcium channel subunit alpha-1C [K04850]
  CACNA1D (112971310): voltage-dependent L-type calcium channel subunit alpha-1D isoform X1 [K04851]
  112972618: LOW QUALITY PROTEIN: voltage-dependent L-type calcium channel subunit alpha-1D-like [K04853]
  112961842: voltage-dependent L-type calcium channel subunit alpha-1S-like [K04857]
  CACNB1 (112969533): voltage-dependent L-type calcium channel subunit beta-1 [K04862]
  CACNB2 (112969079): voltage-dependent L-type calcium channel subunit beta-2 [K04863]
  112960856: voltage-dependent L-type calcium channel subunit beta-3-like [K04864]
  CACNB4 (112962267): voltage-dependent L-type calcium channel subunit beta-4 isoform X1 [K04865]
  CACNA2D1 (112967579): voltage-dependent calcium channel subunit alpha-2/delta-1 [K04858]
  CACNA2D2 (112972975): voltage-dependent calcium channel subunit alpha-2/delta-2 isoform X1 [K04859]
  112971748: voltage-dependent calcium channel subunit alpha-2/delta-3 [K04860]
  CACNA2D4 (112968272): voltage-dependent calcium channel subunit alpha-2/delta-4 [K04861]
  CACNG1 (112966932): voltage-dependent calcium channel gamma-1 subunit [K04866]
  CACNG2 (112971484): voltage-dependent calcium channel gamma-2 subunit [K04867]
  CACNG3 (112975045): voltage-dependent calcium channel gamma-3 subunit [K04868]
  CACNG4 (112966988): voltage-dependent calcium channel gamma-4 subunit [K04869]
  CACNG5 (112966904): voltage-dependent calcium channel gamma-5 subunit [K04870]
  RYR2 (112975262): ryanodine receptor 2 [K04962]
  112978656: aspartyl/asparaginyl beta-hydroxylase-like [K00476; EC 1.14.11.16]
  CASQ2 (112971912): calsequestrin-2 [K23445]
  ATP2A3 (112965011): sarcoplasmic/endoplasmic reticulum calcium ATPase 3 isoform X1 [K05853; EC 7.2.2.10]
  ATP2A1 (112961591): sarcoplasmic/endoplasmic reticulum calcium ATPase 1 isoform X1 [K05853; EC 7.2.2.10]
  ATP2A2 (112962559): sarcoplasmic/endoplasmic reticulum calcium ATPase 2 [K05853; EC 7.2.2.10]
  TNNC1 (112968834): troponin C, slow skeletal and cardiac muscles [K05865]
  TNNT2 (112965074): troponin T, cardiac muscle [K12045]
  TPM1 (112971921): tropomyosin alpha-1 chain isoform X1 [K10373]
  TPM2 (112976263): tropomyosin beta chain isoform X1 [K10374]
  TPM3 (112973220): tropomyosin alpha-3 chain isoform X1 [K09290]
  TPM4 (112966713): tropomyosin alpha-4 chain isoform X1 [K10375]
  ACTC1 (112970906): actin, alpha cardiac muscle 1 isoform X1 [K12314]
  112977262: actin, alpha skeletal muscle B-like isoform X1 [K12314]
  112962297: myosin-7-like [K17751]
  MYL2 (112962520): myosin regulatory light chain 2, ventricular/cardiac muscle isoform [K10351]
  MYL3 (112977425): myosin light chain 3 [K12749]
  112962979: cytochrome b-c1 complex subunit Rieske, mitochondrial isoform X1 [K00411; EC 7.1.1.8]
  CYTB (62676582): cytochrome b [K00412]
  112976668: cytochrome c1, heme protein, mitochondrial [K00413]
  112970755: cytochrome b-c1 complex subunit 1, mitochondrial isoform X1 [K00414]
  112974402: cytochrome b-c1 complex subunit 2, mitochondrial [K00415]
  112975948: cytochrome b-c1 complex subunit 6, mitochondrial [K00416]
  112963232: cytochrome b-c1 complex subunit 7 isoform X1 [K00417]
  112971311: cytochrome b-c1 complex subunit 9 [K00419]
  112969404: cytochrome b-c1 complex subunit 10 [K00420]
  COX3 (62676611): cytochrome c oxidase subunit III [K02262]
  COX1 (62676592): cytochrome c oxidase subunit I [K02256; EC 7.1.1.9]
  COX2 (62676598): cytochrome c oxidase subunit II [K02261]
  112978458: cytochrome c oxidase subunit 4 isoform 1, mitochondrial [K02263]
  112967283: cytochrome c oxidase subunit 5A, mitochondrial [K02264]
  112970636: cytochrome c oxidase subunit 6A1, mitochondrial [K02266]
  112967166: cytochrome c oxidase subunit 6B1-like [K02267]
  112974146: cytochrome c oxidase subunit 6C [K02268]
  112972458: cytochrome c oxidase subunit 7A2, mitochondrial [K02270]
  COX7A2L (112969225): cytochrome c oxidase subunit 7A-related protein, mitochondrial isoform X1 [K02270]
  112975781: cytochrome c oxidase subunit 7B, mitochondrial [K02271]
  112961499: cytochrome c oxidase subunit 7C, mitochondrial [K02272]
  SLC8A3 (112963674): sodium/calcium exchanger 3 isoform X1 [K05849]
  SLC8A1 (112973203): sodium/calcium exchanger 1 isoform X1 [K05849]
  SLC8A2 (112968021): sodium/calcium exchanger 2 [K05849]
  SLC9A7 (112976971): sodium/hydrogen exchanger 7 [K12041]
  SLC9A6 (112974104): sodium/hydrogen exchanger 6 [K12041]
  112963983: sodium/potassium-transporting ATPase subunit alpha-3-like [K01539; EC 7.2.2.13]
  112965930: sodium/potassium-transporting ATPase subunit alpha-1 [K01539; EC 7.2.2.13]
  112962167: sodium/potassium-transporting ATPase subunit alpha-2 [K01539; EC 7.2.2.13]
  ATP1B4 (112963725): protein ATP1B4 [K01540]
  ATP1B1 (112970952): sodium/potassium-transporting ATPase subunit beta-1 [K01540]
  FXYD2 (112962101): sodium/potassium-transporting ATPase subunit gamma [K01538]
  SLC9A1 (112964377): sodium/hydrogen exchanger 1 [K05742]

The pathway described above: Cardiac muscle contraction - Apteryx rowi (Okarito brown kiwi)
KEGG pathway arow04260
Class: Organismal Systems > Circulatory system
